Organism: Fragaria vesca
Source: MapMan bin assignment (PLAZA 5.0)

Genes assigned to this bin (5):
FvH4_1g30440, FvH4_2g06660, FvH4_2g34870, FvH4_3g02320, FvH4_3g22530

MapMan bin: RNA processing > mRNA sequestration > mRNA-binding regulatory factor (RBP45/47)
Identifier: 16.8.4
Parent bin: RNA processing > mRNA sequestration
